Porphyrin metabolism - Rhodococcus koreensis
KEGG pathway rko00860
Organism: Rhodococcus koreensis (Prokaryotes > Bacteria > Actinomycetota > Rhodococcus)
Genes are placed on KEGG's reference pathway by orthology. The organism may not use every step.
Class: Metabolism > Metabolism of cofactors and vitamins

## Cobalamin biosynthesis, aerobic, uroporphyrinogen III => precorrin 2 => cobyrinate a,c-diamide (module M00925, complete in this genome)
Step 1: Uroporphyrinogen III => Precorrin 2. 2 S-Adenosyl-L-methionine + Uroporphyrinogen III <=> 2 S-Adenosyl-L-homocysteine + Precorrin 2 (R03194, EC 2.1.1.107). Catalysed by uroporphyrin-III C-methyltransferase / precorrin-2 dehydrogenase / sirohydrochlorin ferrochelatase: cobA (JWS14_35810); uroporphyrinogen III methyltransferase / synthase: JWS14_10475.
Step 2: Precorrin 2 => Precorrin 3A. S-Adenosyl-L-methionine + Precorrin 2 <=> S-Adenosyl-L-homocysteine + Precorrin 3A + H+ (R03948, EC 2.1.1.130). Catalysed by precorrin-2 C20-methyltransferase / precorrin-3B C17-methyltransferase: JWS14_01535.
Step 3: Precorrin 3A => Precorrin 3B. Precorrin 3A + Oxygen + NADH + H+ <=> Precorrin 3B + NAD+ + H2O (R05217, EC 1.14.13.83). Catalysed by precorrin-3B synthase: cobG (JWS14_01525).
Step 4: Precorrin 3B => Precorrin 4. S-Adenosyl-L-methionine + Precorrin 3B <=> S-Adenosyl-L-homocysteine + Precorrin 4 (R05180, EC 2.1.1.131). Catalysed by precorrin-2 C20-methyltransferase / precorrin-3B C17-methyltransferase: JWS14_01535.
Step 5: Precorrin 4 => Precorrin 5. S-Adenosyl-L-methionine + Precorrin 4 <=> S-Adenosyl-L-homocysteine + Precorrin 5 (R05181, EC 2.1.1.133). Catalysed by precorrin-4/cobalt-precorrin-4 C11-methyltransferase: cobM (JWS14_04345).
Step 6: Precorrin 5 => Precorrin 6X. Precorrin 6X + Acetate + S-Adenosyl-L-homocysteine <=> Precorrin 5 + S-Adenosyl-L-methionine + H2O (R05219, EC 2.1.1.152). Catalysed by precorrin-6A synthase: JWS14_11715.
Step 7: Precorrin 6X => Precorrin 6Y. Precorrin 6Y + NADP+ <=> Precorrin 6X + NADPH + H+ (R05150, EC 1.3.1.54). Catalysed by precorrin-6A/cobalt-precorrin-6A reductase: JWS14_04340.
Step 8: Precorrin 6Y => Precorrin 8X. 2 S-Adenosyl-L-methionine + Precorrin 6Y <=> 2 S-Adenosyl-L-homocysteine + Precorrin 8X + CO2 (R05149, EC 2.1.1.132). Catalysed by precorrin-6B C5,15-methyltransferase / cobalt-precorrin-6B C5,C15-methyltransferase: cbiE (JWS14_04350).
Step 9: Precorrin 8X <=> Hydrogenobyrinate (R05177, EC 5.4.99.61). Catalysed by precorrin-8X/cobalt-precorrin-8 methylmutase: JWS14_01530.
Step 10: Hydrogenobyrinate => Hydrogenobyrinate a,c diamide. Hydrogenobyrinate + 2 L-Glutamine + 2 ATP + 2 H2O <=> Hydrogenobyrinate a,c diamide + 2 Orthophosphate + 2 L-Glutamate + 2 ADP (R05224, EC 6.3.5.9). Catalysed by cobyrinic acid a,c-diamide synthase: JWS14_35800.
Step 11: Hydrogenobyrinate a,c diamide => Cob(II)yrinate a,c diamide. Hydrogenobyrinate a,c diamide + Cobalt ion + ATP + H2O <=> Cob(II)yrinate a,c diamide + Orthophosphate + ADP + H+ (R05227, EC 6.6.1.2). Catalysed by cobaltochelatase CobN: cobN (JWS14_01520); cobaltochelatase CobS: JWS14_18970; cobaltochelatase CobT: JWS14_18975.

## Cobalamin biosynthesis, cobyrinate a,c-diamide => cobalamin (module M00122, complete in this genome)
Step 1: Cob(II)yrinate a,c diamide => Adenosyl cobyrinate a,c diamide. 2 ATP + 2 Cob(II)yrinate a,c diamide + [Reduced NADPH---hemoprotein reductase] <=> 2 Triphosphate + 2 Adenosyl cobyrinate a,c diamide + [Oxidized NADPH---hemoprotein reductase] (R12184, EC 2.5.1.17). Catalysed by cob(I)alamin adenosyltransferase: JWS14_07570; cob(I)alamin adenosyltransferase: cobO (JWS14_35795).
Step 2: Adenosyl cobyrinate a,c diamide => Adenosyl cobyrinate hexaamide. Adenosyl cobyrinate a,c diamide + 4 L-Glutamine + 4 ATP + 4 H2O <=> Adenosyl cobyrinate hexaamide + 4 L-Glutamate + 4 Orthophosphate + 4 ADP (R05225, EC 6.3.5.10). Catalysed by adenosylcobyric acid synthase: JWS14_35745.
Step 3: Adenosyl cobyrinate hexaamide => Adenosyl cobinamide. ATP + Adenosyl cobyrinate hexaamide + (R)-1-Aminopropan-2-ol <=> ADP + Orthophosphate + Adenosyl cobinamide (R07302, EC 6.3.1.10). Catalysed by adenosylcobinamide-phosphate synthase: JWS14_06160.
Step 4: Adenosyl cobinamide => Adenosyl cobinamide phosphate. Adenosyl cobinamide + ATP <=> Adenosyl cobinamide phosphate + ADP (R05221, EC 2.7.1.156). Catalysed by adenosylcobinamide kinase / adenosylcobinamide-phosphate guanylyltransferase: cobU (JWS14_05940). Alternatively: Adenosyl cobinamide + GTP <=> Adenosyl cobinamide phosphate + GDP (R06558, EC 2.7.1.156). Catalysed by adenosylcobinamide kinase / adenosylcobinamide-phosphate guanylyltransferase: cobU.
- Alternative to steps 3-4: Adenosyl cobyrinate hexaamide => Adenosyl cobinamide phosphate. Adenosyl cobyrinate hexaamide + D-1-Aminopropan-2-ol O-phosphate + ATP <=> Adenosyl cobinamide phosphate + ADP + Orthophosphate (R06529, EC 6.3.1.10). Catalysed by adenosylcobinamide-phosphate synthase: JWS14_06160.
Step 5: Adenosyl cobinamide phosphate => Adenosine-GDP-cobinamide. Adenosyl cobinamide phosphate + GTP <=> Adenosine-GDP-cobinamide + Diphosphate (R05222, EC 2.7.7.62). Catalysed by adenosylcobinamide kinase / adenosylcobinamide-phosphate guanylyltransferase: cobU.
Step 6: New starting compound: Dimethylbenzimidazole => N1-(5-Phospho-alpha-D-ribosyl)-5,6-dimethylbenzimidazole. Nicotinate D-ribonucleotide + Dimethylbenzimidazole <=> Nicotinate + N1-(5-Phospho-alpha-D-ribosyl)-5,6-dimethylbenzimidazole + H+ (R04148, EC 2.4.2.21). Catalysed by nicotinate-nucleotide--dimethylbenzimidazole phosphoribosyltransferase: cobT (JWS14_05945).
Step 7: N1-(5-Phospho-alpha-D-ribosyl)-5,6-dimethylbenzimidazole => alpha-Ribazole. N1-(5-Phospho-alpha-D-ribosyl)-5,6-dimethylbenzimidazole + H2O <=> alpha-Ribazole + Orthophosphate (R04594, EC 3.1.3.73). Catalysed by ribonuclease H / adenosylcobalamin/alpha-ribazole phosphatase: JWS14_06125.
Step 8: Adenosine-GDP-cobinamide + alpha-Ribazole => Cobamide coenzyme. Cobamide coenzyme + GMP <=> Adenosine-GDP-cobinamide + alpha-Ribazole (R05223, EC 2.7.8.26). Catalysed by adenosylcobinamide-GDP ribazoletransferase: JWS14_05950.

## Heme biosynthesis, bacteria, glutamyl-tRNA => coproporphyrin III => heme (module M00926, complete in this genome)
Step 1: L-Glutamyl-tRNA(Glu) => (S)-4-Amino-5-oxopentanoate. L-Glutamyl-tRNA(Glu) + NADPH + H+ <=> (S)-4-Amino-5-oxopentanoate + tRNA(Glu) + NADP+ (R04109, EC 1.2.1.70). Catalysed by glutamyl-tRNA reductase: JWS14_10485.
Step 2: (S)-4-Amino-5-oxopentanoate => 5-Aminolevulinate. 5-Aminolevulinate <=> (S)-4-Amino-5-oxopentanoate (R02272, EC 5.4.3.8). Catalysed by glutamate-1-semialdehyde 2,1-aminomutase: hemL (JWS14_10415), JWS14_31355.
Step 3: 5-Aminolevulinate => Porphobilinogen. 2 5-Aminolevulinate <=> Porphobilinogen + 2 H2O (R00036, EC 4.2.1.24). Catalysed by porphobilinogen synthase: hemB (JWS14_10470).
Step 4: Porphobilinogen => Hydroxymethylbilane. 4 Porphobilinogen + H2O <=> Hydroxymethylbilane + 4 Ammonia (R00084, EC 2.5.1.61). Catalysed by hydroxymethylbilane synthase: hemC (JWS14_10480).
Step 5: Hydroxymethylbilane => Uroporphyrinogen III. Hydroxymethylbilane <=> Uroporphyrinogen III + H2O (R03165, EC 4.2.1.75). Catalysed by uroporphyrinogen-III synthase: JWS14_32445, JWS14_34605; uroporphyrinogen III methyltransferase / synthase: JWS14_10475.
Step 6: Uroporphyrinogen III => Coproporphyrinogen III. Uroporphyrinogen III <=> Coproporphyrinogen III + 4 CO2 (R03197, EC 4.1.1.37). Catalysed by uroporphyrinogen decarboxylase: hemE (JWS14_36960).
Step 7: Coproporphyrinogen III => Coproporphyrin III. Coproporphyrinogen III + 3 Oxygen <=> Coproporphyrin III + 3 Hydrogen peroxide (R04178, EC 1.3.3.15). Catalysed by protoporphyrinogen/coproporphyrinogen III oxidase: JWS14_36965.
Step 8: Coproporphyrin III => Fe-coproporphyrin III. Fe-coproporphyrin III + 2 H+ <=> Coproporphyrin III + Fe2+ (R11329, EC 4.99.1.9). Catalysed by protoporphyrin/coproporphyrin ferrochelatase: JWS14_37790.
Step 9: Fe-coproporphyrin III => Heme. Fe-coproporphyrin III + 2 Hydrogen peroxide <=> Heme + 2 CO2 + 4 H2O (R11522, EC 1.3.98.5). Catalysed by hydrogen peroxide-dependent heme synthase: JWS14_36970.

## Siroheme biosynthesis, glutamyl-tRNA => siroheme (module M00846, complete in this genome)
Step 1: L-Glutamyl-tRNA(Glu) => (S)-4-Amino-5-oxopentanoate. Reaction R04109 (JWS14_10485), as in step 1 of module M00926.
Step 2: (S)-4-Amino-5-oxopentanoate => 5-Aminolevulinate. Reaction R02272 (hemL, JWS14_31355), as in step 2 of module M00926.
Step 3: 5-Aminolevulinate => Porphobilinogen. Reaction R00036 (hemB), as in step 3 of module M00926.
Step 4: Porphobilinogen => Hydroxymethylbilane. Reaction R00084 (hemC), as in step 4 of module M00926.
Step 5: Hydroxymethylbilane => Uroporphyrinogen III. Reaction R03165 (JWS14_32445, JWS14_34605, JWS14_10475), as in step 5 of module M00926.
Step 6: Uroporphyrinogen III => Precorrin 2. Reaction R03194 (cobA, JWS14_10475), as in step 1 of module M00925.
Step 7: Precorrin 2 => Sirohydrochlorin. Precorrin 2 + NAD+ <=> Sirohydrochlorin + NADH + H+ (R03947, EC 1.3.1.76). Catalysed by uroporphyrin-III C-methyltransferase / precorrin-2 dehydrogenase / sirohydrochlorin ferrochelatase: cobA.
Step 8: Sirohydrochlorin => Siroheme. Siroheme + 2 H+ <=> Fe2+ + Sirohydrochlorin (R02864, EC 4.99.1.4). Catalysed by uroporphyrin-III C-methyltransferase / precorrin-2 dehydrogenase / sirohydrochlorin ferrochelatase: cobA.

## Heme biosynthesis, plants and bacteria, glutamate => heme (module M00121, partly present)
Step 1: L-Glutamate => L-Glutamyl-tRNA(Glu). tRNA(Glu) + L-Glutamate + ATP <=> L-Glutamyl-tRNA(Glu) + Diphosphate + AMP (R05578, EC 6.1.1.17). Catalysed by glutamyl-tRNA synthetase: gluQRS (JWS14_22785), JWS14_35210.
Step 2: L-Glutamyl-tRNA(Glu) => (S)-4-Amino-5-oxopentanoate. Reaction R04109 (JWS14_10485), as in step 1 of module M00926.
Step 3: (S)-4-Amino-5-oxopentanoate => 5-Aminolevulinate. Reaction R02272 (hemL, JWS14_31355), as in step 2 of module M00926.
Step 4: 5-Aminolevulinate => Porphobilinogen. Reaction R00036 (hemB), as in step 3 of module M00926.
Step 5: Porphobilinogen => Hydroxymethylbilane. Reaction R00084 (hemC), as in step 4 of module M00926.
Step 6: Hydroxymethylbilane => Uroporphyrinogen III. Reaction R03165 (JWS14_32445, JWS14_34605, JWS14_10475), as in step 5 of module M00926.
Step 7: Uroporphyrinogen III => Coproporphyrinogen III. Reaction R03197 (hemE), as in step 6 of module M00926.
Step 8: Coproporphyrinogen III => Protoporphyrinogen IX. Reaction R03220 or R06895. No gene is listed for this step.
Step 9: Protoporphyrinogen IX => Protoporphyrin. Protoporphyrinogen IX + 3 Oxygen <=> Protoporphyrin + 3 Hydrogen peroxide (R03222, EC 1.3.3.4). Catalysed by protoporphyrinogen/coproporphyrinogen III oxidase: JWS14_36965.
Step 10: Protoporphyrin => Heme. Protoporphyrin + Fe2+ <=> Heme + 2 H+ (R00310, EC 4.98.1.1). Catalysed by protoporphyrin/coproporphyrin ferrochelatase: JWS14_37790.

## Further reactions
- Cobalt-sirohydrochlorin => Cobalt-factor III. Cobalt-sirohydrochlorin + S-Adenosyl-L-methionine <=> Cobalt-factor III + S-Adenosyl-L-homocysteine (R05808, EC 2.1.1.151). Catalysed by precorrin-2 C20-methyltransferase / precorrin-3B C17-methyltransferase: JWS14_01535.
- Cobalt-precorrin 4 => Cobalt-precorrin 5A. Cobalt-precorrin 4 + S-Adenosyl-L-methionine <=> Cobalt-precorrin 5A + S-Adenosyl-L-homocysteine (R05810, EC 2.1.1.271). Catalysed by precorrin-4/cobalt-precorrin-4 C11-methyltransferase: cobM.
- Cobalt-precorrin 5A => Cobalt-precorrin 5B. Cobalt-precorrin 5A + H2O <=> Cobalt-precorrin 5B + Acetaldehyde (R07772, EC 3.7.1.12). Catalysed by cobalt-precorrin 5A hydrolase: JWS14_35805.
- Cobalt-precorrin 6 => Cobalt-dihydro-precorrin 6. Cobalt-precorrin 6 + NADH + H+ <=> Cobalt-dihydro-precorrin 6 + NAD+ (R05812, EC 1.3.1.106). Catalysed by precorrin-6A/cobalt-precorrin-6A reductase: JWS14_04340.
- Cobalt-dihydro-precorrin 6 => Cobalt-precorrin 7. Cobalt-dihydro-precorrin 6 + S-Adenosyl-L-methionine <=> Cobalt-precorrin 7 + S-Adenosyl-L-homocysteine + CO2 (R07774, EC 2.1.1.196). Catalysed by precorrin-6B C5,15-methyltransferase / cobalt-precorrin-6B C5,C15-methyltransferase: cbiE.
- Cobalt-precorrin 7 => Cobalt-precorrin 8. Cobalt-precorrin 7 + S-Adenosyl-L-methionine <=> Cobalt-precorrin 8 + S-Adenosyl-L-homocysteine (R07775, EC 2.1.1.289). Catalysed by precorrin-6B C5,15-methyltransferase / cobalt-precorrin-6B C5,C15-methyltransferase: cbiE.
- Cobalt-precorrin 8 <=> Cobyrinate (R05814, EC 5.4.99.60). Catalysed by precorrin-8X/cobalt-precorrin-8 methylmutase: JWS14_01530.
- Cobyrinate => Cob(II)yrinate a,c diamide. Cobyrinate + 2 L-Glutamine + 2 ATP + 2 H2O <=> Cob(II)yrinate a,c diamide + 2 L-Glutamate + 2 ADP + 2 Orthophosphate (R05815, EC 6.3.5.11). Catalysed by cobyrinic acid a,c-diamide synthase: JWS14_35800.
- Cob(I)yrinate a,c diamide => Adenosyl cobyrinate a,c diamide. Cob(I)yrinate a,c diamide + ATP <=> Adenosyl cobyrinate a,c diamide + Triphosphate (R05220, EC 2.5.1.17). Catalysed by cob(I)alamin adenosyltransferase: JWS14_07570; cob(I)alamin adenosyltransferase: cobO.
- Uroporphyrinogen I => Coproporphyrinogen I. Uroporphyrinogen I <=> Coproporphyrinogen I + 4 CO2 (R04972, EC 4.1.1.37). Catalysed by uroporphyrinogen decarboxylase: hemE.
- Protoporphyrin => Magnesium protoporphyrin. ATP + Protoporphyrin + Magnesium cation + H2O <=> ADP + Orthophosphate + Magnesium protoporphyrin + 2 H+ (R03877, EC 6.6.1.1). Catalysed by magnesium chelatase subunit D: JWS14_35790; magnesium chelatase subunit I: JWS14_30625.
- Fe2+ => Fe3+. Oxygen + 4 Fe2+ + 4 H+ <=> 4 Fe3+ + 2 H2O (R00078, EC 1.16.3.1). Catalysed by bacterioferritin: bfr (JWS14_22125); bacterioferritin B: JWS14_22035, JWS14_22045; multicopper oxidase: JWS14_12370.
- Biliverdin => Bilirubin. Bilirubin + Oxidised coenzyme F420-(gamma-Glu)n <=> Biliverdin + Reduced coenzyme F420-(gamma-Glu)n (R12481, EC 1.3.98.-). Catalysed by F420H(2)-dependent biliverdin reductase: JWS14_04360.
- Heme => Heme O. Heme + H2O + trans,trans-Farnesyl diphosphate <=> Heme O + Diphosphate (R07411, EC 2.5.1.141). Catalysed by heme o synthase: JWS14_37615.
- Heme O => Heme A. Heme O + H2O + 2 Acceptor <=> Heme A + 2 Reduced acceptor (R07412, EC 1.17.99.9). Catalysed by heme a synthase: JWS14_37630.
- Heme => Biliverdin + Fe2+. Heme + 6 Reduced ferredoxin + 3 Oxygen + 6 H+ <=> Biliverdin + Fe2+ + CO + 6 Oxidized ferredoxin + 3 H2O (R11579, EC 1.14.15.20). Catalysed by heme oxygenase (biliverdin-producing, ferredoxin): JWS14_04620.
- Heme => Biliverdin-IX-delta + Fe2+. Heme + 3 Reduced acceptor + 3 Oxygen <=> Biliverdin-IX-delta + CO + Fe2+ + 3 Acceptor + 3 H2O (R11816, EC 1.14.99.58). Catalysed by heme oxygenase (biliverdin-IX-beta and delta-forming): JWS14_08510.
- Heme => Biliverdin-IX-beta + Fe2+. Heme + 3 Reduced acceptor + 3 Oxygen <=> Biliverdin-IX-beta + CO + Fe2+ + 3 Acceptor + 3 H2O (R11817, EC 1.14.99.58). Catalysed by heme oxygenase (biliverdin-IX-beta and delta-forming): JWS14_08510.
- Cob(I)alamin => Cobamide coenzyme. ATP + Cob(I)alamin <=> Triphosphate + Cobamide coenzyme (R01492, EC 2.5.1.17). Catalysed by cob(I)alamin adenosyltransferase: JWS14_07570; cob(I)alamin adenosyltransferase: cobO.
- Cobinamide => Adenosyl cobinamide. ATP + Cobinamide <=> Triphosphate + Adenosyl cobinamide (R07268, EC 2.5.1.17). Catalysed by cob(I)alamin adenosyltransferase: JWS14_07570; cob(I)alamin adenosyltransferase: cobO.

## Modules complete in this genome
- Cobalamin biosynthesis, cobyrinate a,c-diamide => cobalamin (M00122)
- Siroheme biosynthesis, glutamyl-tRNA => siroheme (M00846)
- Heme biosynthesis, bacteria, glutamyl-tRNA => coproporphyrin III => heme (M00926)
- Cobalamin biosynthesis, aerobic, uroporphyrinogen III => precorrin 2 => cobyrinate a,c-diamide (M00925)
